Pathway: Lysosome - Chloroflexus aggregans
KEGG pathway cag04142
Organism: Chloroflexus aggregans (Prokaryotes > Bacteria > Chloroflexota > Chloroflexus)
Genes are placed on KEGG's reference pathway by orthology. The organism may not use every step.
Class: Cellular Processes > Transport and catabolism

[Genes]
Cagg_0255: beta-mannosidase [K01192; EC 3.2.1.25]
